7,8-dihydroneopterin triphosphate biosynthesis in Martelella endophytica

Class: Cofactor biosynthesis. Proteins placed by automatic annotation (unreviewed entries).

Sub-pathway: 7,8-dihydroneopterin triphosphate from GTP
Step 1 of 1: GTP cyclohydrolase I (EC 3.5.4.16). Genes: folE (TM49_05705, A0A0D5LMX2)
  GTP + H2O = 7,8-dihydroneopterin 3'-triphosphate + formate + H(+) [RHEA:17473]
